Redox homeostasis > enzymatic reactive oxygen scavenging > superoxide dismutase activities > iron superoxide dismutase (FSD)
Coffea canephora, MapMan bin assignment (PLAZA 5.0)

Identifier: 10.2.1.1
Parent bin: Redox homeostasis > enzymatic reactive oxygen scavenging > superoxide dismutase activities

Genes assigned to this bin (2):
- Cc10_g09500
- Cc02_g04930
